A KEGG organism pathway
Organism: Tolumonas auensis (Prokaryotes > Bacteria > other Gammaproteobacteria > Tolumonas)
Projected from a reference pathway through KEGG orthologs, so not all of it need apply to this organism.

## Reaction sequence 1
Step 1: Acetyl-CoA <=> Acetyl phosphate. Acetyl-CoA + Orthophosphate <=> CoA + Acetyl phosphate (R00230, EC 2.3.1.8). Catalysed by phosphate acetyltransferase: Tola_2471; phosphate acetyltransferase: Tola_0877.
Step 2: Acetyl phosphate <=> Acetate. ATP + Acetate <=> ADP + Acetyl phosphate (R00315, EC 2.7.2.1). Catalysed by acetate kinase: Tola_0878, Tola_1368, Tola_1896, Tola_2473.

## Further reactions
L-Alanine <=> Pyruvate. L-Alanine + NAD+ + H2O <=> Pyruvate + Ammonia + NADH + H+ (R00396, EC 1.4.1.1). Catalysed by alanine dehydrogenase: Tola_2315.

## Compounds on the reference map, across all species
Pyruvate; Acetyl-CoA; L-Glutamate; 2-Oxoglutarate; Acetate; L-Alanine; Acetaldehyde; Sulfite; L-Cysteine; Acetyl phosphate; Taurine; L-Cysteate; Hypotaurine; Sulfoacetaldehyde; 3-Sulfino-L-alanine; Cysteamine; Taurocyamine; N-Phosphotaurocyamine; Taurocholate; 2-Hydroxyethanesulfonate; 5-L-Glutamyl-taurine; Aminoacetaldehyde; Sulfoacetate; Sulfoacetyl-CoA

The pathway described above: Taurine and hypotaurine metabolism - Tolumonas auensis
KEGG pathway tau00430
Class: Metabolism > Metabolism of other amino acids

## Modules complete in this genome
Phosphate acetyltransferase-acetate kinase pathway, acetyl-CoA => acetate (M00579)

## Related pathways
Cysteine and methionine metabolism; Cyanoamino acid metabolism; Glutathione metabolism; Pyruvate metabolism; Sulfur metabolism
